A KEGG organism pathway
Organism: Leishmania panamensis (Eukaryotes > Protists > Euglenozoa > Kinetoplasts)
Projected from a reference pathway through KEGG orthologs, so not all of it need apply to this organism.
Only part of this genome's gene assignments is listed here.

Reactions
- Hydrogen selenide => Selenophosphoric acid. ATP + Hydrogen selenide + H2O <=> AMP + Selenophosphoric acid + Orthophosphate (R03595, EC 2.7.9.3). Catalysed by selenide, water dikinase: LPMP_355540.
- Se-Methyl-L-selenocysteine => Methaneselenol. Se-Methyl-L-selenocysteine + H2O <=> Pyruvate + Ammonia + Methaneselenol (R09366, EC 4.4.1.13). Catalysed by kynurenine---oxoglutarate transaminase / cysteine-S-conjugate beta-lyase / glutamine---phenylpyruvate transaminase: LPMP_331400.
- Se-Methyl-L-selenocysteine => Methylselenopyruvate. Se-Methyl-L-selenocysteine + 4-Methylthio-2-oxobutanoic acid <=> Methylselenopyruvate + L-Methionine (R09373, EC 2.6.1.-). Catalysed by kynurenine---oxoglutarate transaminase / cysteine-S-conjugate beta-lyase / glutamine---phenylpyruvate transaminase: LPMP_331400.
- L-Selenocystathionine => Selenohomocysteine. L-Selenocystathionine + H2O <=> Selenohomocysteine + Ammonia + Pyruvate (R04941, EC 4.4.1.13). Catalysed by kynurenine---oxoglutarate transaminase / cysteine-S-conjugate beta-lyase / glutamine---phenylpyruvate transaminase: LPMP_331400.
- L-Selenomethionine => Selenomethionyl-tRNA(Met). ATP + L-Selenomethionine + tRNA(Met) <=> AMP + Diphosphate + Selenomethionyl-tRNA(Met) (R04773, EC 6.1.1.10). Catalysed by methionyl-tRNA synthetase: METRS (LPMP_210870).

The pathway described above: Selenocompound metabolism - Leishmania panamensis
KEGG pathway lpan00450
Class: Metabolism > Metabolism of other amino acids
